L-lysine biosynthesis via DAP pathway in Georgenia yuyongxinii

Class: Amino-acid biosynthesis. Proteins placed by automatic annotation (unreviewed entries).

Sub-pathway: (S)-tetrahydrodipicolinate from L-aspartate
Step 1 of 4: aspartate kinase (EC 2.7.2.4). Genes: FJ693_17345 (A0A552WL82)
  L-aspartate + ATP = 4-phospho-L-aspartate + ADP [RHEA:23776]
Step 2 of 4: aspartate-semialdehyde dehydrogenase (EC 1.2.1.11). Genes: asd (FJ693_17350, A0A552WL61)
  L-aspartate 4-semialdehyde + phosphate + NADP(+) = 4-phospho-L-aspartate + NADPH + H(+) [RHEA:24284]
Step 3 of 4: 4-hydroxy-tetrahydrodipicolinate synthase (EC 4.3.3.7). Genes: dapA (FJ693_14525, A0A552WN92)
  L-aspartate 4-semialdehyde + pyruvate = (2S,4S)-4-hydroxy-2,3,4,5-tetrahydrodipicolinate + H2O + H(+) [RHEA:34171]
Step 4 of 4: 4-hydroxy-tetrahydrodipicolinate reductase (EC 1.17.1.8). Genes: dapB (FJ693_14535, A0A552WP07)
  (S)-2,3,4,5-tetrahydrodipicolinate + NAD(+) + H2O = (2S,4S)-4-hydroxy-2,3,4,5-tetrahydrodipicolinate + NADH + H(+) [RHEA:35323]
  (S)-2,3,4,5-tetrahydrodipicolinate + NADP(+) + H2O = (2S,4S)-4-hydroxy-2,3,4,5-tetrahydrodipicolinate + NADPH + H(+) [RHEA:35331]

Sub-pathway: DL-2,6-diaminopimelate from (S)-tetrahydrodipicolinate
Step 1 of 1: diaminopimelate dehydrogenase (EC 1.4.1.16). Genes: FJ693_05755 (A0A552WUB2)
  meso-2,6-diaminopimelate + NADP(+) + H2O = (S)-2-amino-6-oxoheptanedioate + NH4(+) + NADPH + H(+) [RHEA:13561]

Sub-pathway: LL-2,6-diaminopimelate from (S)-tetrahydrodipicolinate (succinylase route)
Step 1 of 3: 2,3,4,5-tetrahydropyridine-2,6-dicarboxylate N-succinyltransferase (EC 2.3.1.117). Genes: dapD (FJ693_12680, A0A552WPP9)
  (S)-2,3,4,5-tetrahydrodipicolinate + succinyl-CoA + H2O = (S)-2-succinylamino-6-oxoheptanedioate + CoA [RHEA:17325]

Sub-pathway: DL-2,6-diaminopimelate from LL-2,6-diaminopimelate
Step 1 of 1: diaminopimelate epimerase (EC 5.1.1.7). Genes: dapF (FJ693_11070, A0A552WRH3)
  (2S,6S)-2,6-diaminopimelate = meso-2,6-diaminopimelate [RHEA:15393]

Sub-pathway: L-lysine from DL-2,6-diaminopimelate
Step 1 of 1: diaminopimelate decarboxylase (EC 4.1.1.20). Genes: lysA (FJ693_19785, A0A552WJN8)
  meso-2,6-diaminopimelate + H(+) = L-lysine + CO2 [RHEA:15101]
